One subsystem of EMBL GEMs Roseomonas gilardii U14 5, a genome-scale metabolic model of Roseomonas gilardii U14 5: 22 reactions and 29 genes.
The model file names no subsystems; reactions are grouped by the subsystem or pathway that their identifiers have in BiGG, VMH, KEGG or MetaCyc, so a group may be only a fragment of its pathway.

reaction | equation | compartment | EC | gene rule | PMID
Alcohol dehydrogenase (ethanol, NADP) | Ethanol + NADP+ <-> Acetaldehyde + H+ + NADPH | cytosol | 1.1.1.1, 1.1.1.184, 1.1.1.2 | WP_075797146.1 or WP_075798959.1 | -
Enolase | D-Glycerate 2-phosphate <-> H2O + Phosphoenolpyruvate | cytosol | 4.2.1.11 | WP_075798107.1 | -
Pyruvate kinase | ADP + H+ + Phosphoenolpyruvate -> ATP + Pyruvate | cytosol | 2.7.1.40 | WP_027280427.1 or WP_075797714.1 or WP_083670982.1 | -
L-lactate dehydrogenase | L-Lactate + NAD+ <-> H+ + NADH + Pyruvate | cytosol | 1.1.1.27 | WP_075799077.1 | -
Pyruvate-ferredoxin oxidoreductase | CoA + Pyruvate + 2 Oxidized ferredoxin -> Acetyl-CoA + CO2 + H+ + 2 Reduced ferredoxin | cytosol | 1.2.7.1, 1.2.7.11 | - | -
Fructose-bisphosphate aldolase | D-Fructose 1,6-bisphosphate <-> Dihydroxyacetone phosphate + Glyceraldehyde 3-phosphate | cytosol | 4.1.2.13 | WP_027280715.1 or WP_075798351.1 | -
Triose-phosphate isomerase | Dihydroxyacetone phosphate <-> Glyceraldehyde 3-phosphate | cytosol | 5.3.1.1 | WP_075797807.1 or WP_075798111.1 | -
Glyceraldehyde-3-phosphate dehydrogenase | Glyceraldehyde 3-phosphate + NAD+ + Phosphate <-> 3-Phospho-D-glyceroyl phosphate + H+ + NADH | cytosol | 1.2.1.59 | WP_075797808.1 | -
Phosphoglycerate kinase | 3-Phospho-D-glycerate + ATP <-> 3-Phospho-D-glyceroyl phosphate + ADP | cytosol | 2.7.2.3 | WP_075797807.1 | -
Fructose-bisphosphatase | D-Fructose 1,6-bisphosphate + H2O -> D-Fructose 6-phosphate + Phosphate | cytosol | 3.1.3.11 | WP_075797803.1 or WP_075800669.1 | -
Glucose 6 phosphate isomerase | Beta D glucose 6 phosphate <-> D-Fructose 6-phosphate | cytosol | 5.3.1.9 | WP_075799154.1 | -
Glucose-6-phosphate isomerase | D-Glucose 6-phosphate <-> D-Fructose 6-phosphate | cytosol | 5.3.1.9 | WP_075799154.1 | -
Glycine-cleavage complex | NAD+ + Dihydrolipolprotein -> H+ + NADH + Lipoylprotein | cytosol | 1.8.1.4 | WP_075797816.1 or WP_075797898.1 | -
Hexokinase (D-glucose:ATP) | ATP + D-Glucose -> ADP + D-Glucose 6-phosphate + H+ | cytosol | 2.7.1.2 | WP_075798996.1 | -
PEPCK re | GTP + Oxaloacetate -> CO2 + GDP + Phosphoenolpyruvate | cytosol | 4.1.1.32 | WP_083670234.1 | -
Phosphoglycerate mutase | D-Glycerate 2-phosphate <-> 3-Phospho-D-glycerate | cytosol | 5.4.2.12 | WP_075797125.1 or WP_075797260.1 or WP_075800402.1 | -
1,4-alpha-glucan branching enzyme (glycogen -> bglycogen) | Glycogen -> Branching glycogen | cytosol | 2.4.1.18 | WP_075799012.1 | -
Glycogen phosphorylase | Branching glycogen + Phosphate -> D-Glucose 1-phosphate | cytosol | 2.4.1.1 | WP_075800103.1 | -
Glucose-1-phosphate adenylyltransferase | ATP + D-Glucose 1-phosphate + H+ -> ADPglucose + Diphosphate | cytosol | 2.7.7.27 | WP_075797583.1 or WP_075799020.1 | -
Glycogen synthase (ADPGlc) | ADPglucose -> ADP + Glycogen + H+ | cytosol | 2.4.1.21 | WP_075797689.1 or WP_075799019.1 | -
Glycogen phosphorylase | Glycogen + Phosphate -> D-Glucose 1-phosphate | cytosol | - | WP_075800103.1 | -
Glycogen debranching enzyme (bglycogen -> glycogen) | Branching glycogen -> Glycogen | cytosol | 2.4.1.18 | WP_083670206.1 | -

Subsystem: Glycolysis / Gluconeogenesis